A KEGG organism pathway
Organism: Vibrio navarrensis (Prokaryotes > Bacteria > other Gammaproteobacteria > Vibrio)
Projected from a reference pathway through KEGG orthologs, so not all of it need apply to this organism.
Only part of this genome's gene assignments is listed here.

## Genes
  ligA (IF132_11310): DNA ligase (NAD+) [K01972; EC 6.5.1.2]
  IF132_13645: replicative DNA helicase [K02314; EC 5.6.2.3]
  dnaG (IF132_13155): DNA primase [K02316; EC 2.7.7.101]
  polA (IF132_14715): DNA polymerase I [K02335; EC 2.7.7.7]
  dnaE (IF132_19310): DNA polymerase III subunit alpha [K02337; EC 2.7.7.7]
  dnaN (IF132_15365): DNA polymerase III subunit beta [K02338; EC 2.7.7.7]
  IF132_17695: DNA polymerase III subunit chi [K02339; EC 2.7.7.7]
  holA (IF132_11705): DNA polymerase III subunit delta [K02340; EC 2.7.7.7]
  IF132_09285: 3'-5' exonuclease [K02342; EC 2.7.7.7]
  dnaX (IF132_19920): DNA polymerase III subunit gamma/tau [K02343; EC 2.7.7.7]
  rnhA (IF132_19360): ribonuclease HI [K03469; EC 3.1.26.4]
  rnhB (IF132_19305): ribonuclease HII [K03470; EC 3.1.26.4]

The pathway described above: DNA replication - Vibrio navarrensis
KEGG pathway vnv03030
Class: Genetic Information Processing > Replication and repair

A complex network of interacting proteins and enzymes is required for DNA replication. Generally, DNA replication follows a multistep enzymatic pathway. At the DNA replication fork, a DNA helicase (DnaB or MCM complex) precedes the DNA synthetic machinery and unwinds the duplex parental DNA in cooperation with the SSB or RPA. On the leading strand, replication occurs continuously in a 5 to 3 direction, whereas on the lagging strand, DNA replication occurs discontinuously by synthesis and joining of short Okazaki fragments. In prokaryotes, the leading strand replication apparatus consists of a DNA polymerase (pol III core), a sliding clamp (beta), and a clamp loader (gamma delta complex). The DNA primase (DnaG) is needed to form RNA primers. Normally, during replication of the lagging-strand DNA template, an RNA primer is removed either by an RNase H or by the 5 to 3 exonuclease activity of DNA pol I, and the DNA ligase joins the Okazaki fragments. In eukaryotes, three DNA polymerases (alpha, delta, and epsilon) have been identified. DNA primase forms a permanent complex with DNA polymerase alpha. PCNA and RFC function as a clamp and a clamp loader. FEN 1 and RNase H1 remove the RNA from the Okazaki fragments and DNA ligase I joins the DNA.
